Coenzyme metabolism > prenylquinone biosynthesis > ubiquinone biosynthesis > hydroxylase (COQ6)
Lactuca sativa, MapMan bin assignment (PLAZA 5.0)

Identifier: 7.8.3.4
Parent bin: Coenzyme metabolism > prenylquinone biosynthesis > ubiquinone biosynthesis

Genes assigned to this bin (1):
- Lsat_1_v5_gn_2_43080
